AGORA2 Eubacterium sp 3 1 31, a genome-scale metabolic model of Eubacterium sp 3 1 31: subsystems with one or two reactions

Methane metabolism
- D-arabino-6-Phospho-hex-3-ulose ⇌ D-Fructose 6-phosphate in the cytosol. 6-phospho-3-hexuloisomerase (EC 5.3.1.27), encoded by HMPREF0984_RS00850.

Tryptophan metabolism
- 2 Acetyl-CoA ⇌ Acetoacetyl-CoA + CoA in the cytosol. Acetyl Coenzyme A C-Acetyltransferase (EC 2.3.1.9), encoded by HMPREF0984_RS06120 or HMPREF0984_RS06120.

Phosphonate and phosphinate metabolism
- (2-Aminoethyl)phosphonate + Pyruvate → L-alanine + Phosphonoacetaldehyde in the cytosol. 2 aminoethylphosphonate pyruvate transaminase (EC 2.6.1.37), encoded by HMPREF0984_RS14255.

Biotin metabolism
- Holocarboxylase (biotin covalent bound to Lys residue of apoC) + ATP + Bicarbonate → ADP + Carboxybiotin-carboxyl-carrier protein + H+ + phosphate in the cytosol. biotin-carboxyl-carrier-protein:carbon-dioxide ligase (ADP-forming), encoded by HMPREF0984_RS01705 and HMPREF0984_RS01700 and HMPREF0984_RS01755 and unknown gene.
- S-Adenosyl-L-methionine + Dethiobiotin + Sulfur → Biotin + 5-Deoxyadenosine + H+ + L-methionine in the cytosol. Biotin synthase (EC 2.8.1.6), encoded by HMPREF0984_RS08260.

Lysine metabolism
- meso-2,6-Diaminoheptanedioate + H+ → CO2 + L-lysine in the cytosol. diaminopimelate decarboxylase (EC 4.1.1.20), encoded by HMPREF0984_RS13705.
- L-2-Amino-6-oxopimelate → H2O + H+ + 2,3,4,5-Tetrahydrodipicolinate in the cytosol. L-2-Amino-6-oxopimelate conversion to 2,3,4,5-Tetrahydrodipicolinate (spontaneous), no gene assigned.

Drug metabolism
- Gemcitabine + H2O + H+ → 2,2-Difluorodeoxyuridine + Ammonium in the cytosol. Cytidine Deaminase (Gemcitabine), encoded by 457402.3.982.peg.

Nucleotide sugar metabolism
- dTTP + D-Glucose 1-phosphate + H+ → dTDP-glucose(2-) + Diphosphate in the cytosol. Glucose-1-Phosphate Thymidylyltransferase (EC 2.7.7.24), encoded by HMPREF0984_RS00735.
- dTDP-glucose(2-) → dTDP-4-dehydro-6-deoxy-alpha-D-glucose(2-) + H2O in the cytosol. DTDPglucose 4, 6-Dehydratase (EC 4.2.1.46), encoded by HMPREF0984_RS11900 or HMPREF0984_RS00730.

Galactose metabolism
- D-Glucose 1-phosphate + H+ + UTP ⇌ Diphosphate + UDPglucose in the cytosol. UTP-Glucose-1-Phosphate Uridylyltransferase (EC 2.7.7.9), no gene assigned.
- UDPglucose ⇌ UDP-D-galactose(2-) in the cytosol. UDPglucose 4-Epimerase (EC 5.1.3.2), encoded by HMPREF0984_RS11745.

tRNA Charging
- L-Glutamyl-tRNA(Glu) + H+ + NADPH → L-Glutamate 1-semialdehyde + NADP+ + tRNA (Glu) in the cytosol. glutamyl-tRNA reductase (EC 1.2.1.70), encoded by HMPREF0984_RS09840.
- ATP + L-glutamate + tRNA (Glu) → AMP + L-Glutamyl-tRNA(Glu) + Diphosphate in the cytosol. Glutamyl-tRNA synthetase (EC 6.1.1.17), encoded by HMPREF0984_RS09175.

Oxidative phosphorylation
- H2O + Diphosphate → H+ + 2 phosphate in the cytosol. Inorganic Diphosphatase (EC 3.6.1.1), encoded by HMPREF0984_RS11105 or HMPREF0984_RS01625.

Plant polysaccharide degradation
- H2O + Raffinose → D-Fructose + Melibiose in the cytosol. raffinose hydrolyzing enzyme (EC 3.2.1.26), encoded by HMPREF0984_RS02270.

Naphthalene degradation
- Naphthyl-2-methyl-succinic acid + Succinyl-CoA ⇌ Naphthyl-2-methyl-succinyl-CoA + Succinate in the cytosol. Acetyl-CoA:acetoacetyl-CoA transferase, alpha subunit (EC 2.8.3.8) (EC 2.8.3.-), encoded by HMPREF0984_RS06090 and unknown gene.

Lipopolysaccharide biosynthesis
- dTDP-4-dehydro-6-deoxy-L-mannose(2-) + H+ + NADPH ⇌ dTDP-L-rhamnose + NADP+ in the cytosol. dTDP-4-dehydrorhamnose reductase, reversible (EC 1.1.1.133), encoded by HMPREF0984_RS12500 or HMPREF0984_RS03155.

ROS detoxification
- Hydrogen peroxide + Reduced thioredoxin → 2 H2O + Oxidized thioredoxin in the cytosol. hydrogen peroxide reductase (thioredoxin) (EC 1.11.1.7), encoded by HMPREF0984_RS10020 or HMPREF0984_RS01560.

Thiamine metabolism
- ATP + L-cysteine + 1-deoxy-D-xylulose 5-phosphate + L-tyrosine → 4-Hydroxy-benzyl alcohol + 4-Methyl-5-(2-phosphoethyl)-thiazole + L-alanine + AMP + CO2 + H2O + H+ + Diphosphate in the cytosol. thiazole phosphate synthesis, encoded by HMPREF0984_RS04525 and unknown genes.
- ATP + Thiamin → AMP + H+ + Thiamine diphosphate in the cytosol. Thiamin Pyrophosphokinase (Ec 2.7.6.2), encoded by HMPREF0984_RS07450.

Sulfur metabolism
- H+ + NADPH + Oxidized thioredoxin ⇌ NADP+ + Reduced thioredoxin in the cytosol. Thioredoxin reductase (EC 1.8.1.9), encoded by HMPREF0984_RS11975 or HMPREF0984_RS07600 or HMPREF0984_RS10015 or HMPREF0984_RS04205.

Pentose and glucuronate interconversions
- H2O + 2 NAD+ + UDPglucose ⇌ 3 H+ + 2 NADH + UDP-D-glucuronate in the cytosol. UDPglucoseNAD+ oxidoreductase (EC 1.1.1.22), no gene assigned.

Unassigned
- ATP + D-glycerate → 3-Phospho-D-glycerate + ADP + H+ in the cytosol. ATP:(R)-Glycerate 3-Phosphotransferase Ec:2.7.1.31, encoded by HMPREF0984_RS08665 or HMPREF0984_RS08230.